# Tpm2
Organism: Rattus norvegicus (translated from human by orthology)
Identifier: P58775
Protein name: Tropomyosin beta chain

Regulation collected from pathway and interaction resources:
1. Phosphorylation at Ser61 by Pik3cg [HPRD, KEA, PhosphoSite, SIGNOR; PMID 16094730]